AGORA2 Leptotrichia hongkongensis JMUB5056: Vitamin B12 metabolism
Organism: Leptotrichia hongkongensis JMUB5056
26 reactions and 14 genes.
Reactions are grouped by the subsystem they have in other AGORA2 strains.

1. adenosylcobyric acid synthase (glutamine-hydrolysing) (ADCYRS), EC 6.3.5.10
   Adenosyl cobyrinate diamide + 4 ATP + 4 L-glutamine + 4 H2O → adenosyl-cobyric acid + 4 ADP + 4 L-glutamate + 4 H+ + 4 phosphate  (cytoplasm)
   Genes: Leptotrichia_hongkongensis_JMUB5056__.RAST.CDS.2239

2. adenosylcobinamide-phosphate synthase (ADCPS1), EC 6.3.1.10
   adenosyl-cobyric acid + 1-Aminopropan-2-ol + ATP → Adenosyl cobinamide + ADP + H+ + phosphate  (cytoplasm)
   Genes: Leptotrichia_hongkongensis_JMUB5056__.RAST.CDS.1658

3. Adenosyl cobinamide kinase (ADOCBIK), EC 2.7.1.156
   Adenosyl cobinamide + ATP → Adenosyl cobinamide phosphate + ADP + H+  (cytoplasm)
   Genes: Leptotrichia_hongkongensis_JMUB5056__.RAST.CDS.425

4. Adenosyl cobinamide phosphate guanyltransferase (ACBIPGT), EC 2.7.1.156
   Adenosyl cobinamide phosphate + GTP + H+ → Adenosine-GDP-cobinamide + Diphosphate  (cytoplasm)
   Genes: Leptotrichia_hongkongensis_JMUB5056__.RAST.CDS.425

5. Adenosylcobalamin 5-phosphate synthase (ADOCBLS), EC 3.1.3.73
   Adenosine-GDP-cobinamide + N1-(alpha-D-ribosyl)-5,6-dimethylbenzimidazole → Adenosylcobalamin + GMP + H+  (cytoplasm)
   Genes: Leptotrichia_hongkongensis_JMUB5056__.RAST.CDS.1853 or Leptotrichia_hongkongensis_JMUB5056__.RAST.CDS.1854

6. Adenosyl cobinamide kinase (GTP) (ADOCBIK2), EC 2.7.1.156
   Adenosyl cobinamide + GTP → Adenosyl cobinamide phosphate + GDP + H+  (cytoplasm)
   Genes: Leptotrichia_hongkongensis_JMUB5056__.RAST.CDS.425

7. Cobinamide adenyltransferase (CBIAT), EC 2.5.1.17
   ATP + Cobinamide + H+ ⇌ Adenosyl cobinamide + triphosphate(5-)  (cytoplasm)

8. adenosylcobinamide-phosphate synthase (ADCPS2), EC 6.3.1.10
   adenosyl-cobyric acid + D-1-Aminopropan-2-ol O-phosphate + ATP → Adenosyl cobinamide phosphate + ADP + H+ + phosphate  (cytoplasm)
   Genes: Leptotrichia_hongkongensis_JMUB5056__.RAST.CDS.1658

9. precorrin-6Y C5,15-methyltransferase (decarboxylating) (CPC6MT), EC 2.1.1.132
   2 S-Adenosyl-L-methionine + cobalt-dihydro-precorrin 6 → 2 S-Adenosyl-L-homocysteine + CO2 + cobalt-precorrin 8 + H+  (cytoplasm)
   Genes: Leptotrichia_hongkongensis_JMUB5056__.RAST.CDS.1838

10. S adenosyl L methionine precorrin 1 C methyltransferase (P1CM)
   S-Adenosyl-L-methionine + Precorrin 1 ⇌ S-Adenosyl-L-homocysteine + dihydrosirohydrochlorin  (cytoplasm)
   Genes: Leptotrichia_hongkongensis_JMUB5056__.RAST.CDS.2232

11. S adenosyl L methionine uroporphyrinogen III C methyltransferase (UPP3MT3)
   S-Adenosyl-L-methionine + Uroporphyrinogen III ⇌ S-Adenosyl-L-homocysteine + H+ + Precorrin 1  (cytoplasm)
   Genes: Leptotrichia_hongkongensis_JMUB5056__.RAST.CDS.2232

12. precorrin-2 C20-methyltransferase (PC20M), EC 2.1.1.130
   S-Adenosyl-L-methionine + dihydrosirohydrochlorin → S-Adenosyl-L-homocysteine + H+ + Precorrin 3 A  (cytoplasm)
   Genes: Leptotrichia_hongkongensis_JMUB5056__.RAST.CDS.2198

13. sirohydrochlorin dehydrogenase (NAD) (SHCHD2), EC 1.3.1.76, 2.1.1.107
   dihydrosirohydrochlorin + NAD+ → H+ + NADH + sirohydrochlorin  (cytoplasm)

14. sirohydrochlorin cobaltochelatase, irreversible (SHCHCC2), EC 4.99.1.3
   Co2+ + sirohydrochlorin → cobalt-precorrin 2 + H+  (cytoplasm)
   Genes: Leptotrichia_hongkongensis_JMUB5056__.RAST.CDS.2215

15. precorrin-2 C20-methyltransferase (CPC2MT), EC 2.1.1.130
   S-Adenosyl-L-methionine + cobalt-precorrin 2 → S-Adenosyl-L-homocysteine + cobalt-precorrin 3 + H+  (cytoplasm)
   Genes: Leptotrichia_hongkongensis_JMUB5056__.RAST.CDS.2198

16. precorrin-3B C17-methyltransferase (CPC3MT), EC 2.1.1.131
   S-Adenosyl-L-methionine + cobalt-precorrin 3 → S-Adenosyl-L-homocysteine + cobalt-precorrin 4  (cytoplasm)
   Genes: Leptotrichia_hongkongensis_JMUB5056__.RAST.CDS.1866

17. precorrin-4 C11-methyltransferase (CPC4MT), EC 2.1.1.133
   S-Adenosyl-L-methionine + cobalt-precorrin 4 → S-Adenosyl-L-homocysteine + cobalt-precorrin 5 + H+  (cytoplasm)
   Genes: Leptotrichia_hongkongensis_JMUB5056__.RAST.CDS.2194

18. sirohydrochlorin ferrochelatase (SHCHF), EC 2.1.1.107, 1.3.1.76, 4.99.1.4
   Fe2+ + sirohydrochlorin → 3 H+ + Siroheme  (cytoplasm)
   Genes: Leptotrichia_hongkongensis_JMUB5056__.RAST.CDS.2215

19. precorrin-8X methylmutase (CPC8MM), EC 5.4.1.2
   cobalt-precorrin 8 ⇌ Cobyrinate  (cytoplasm)
   Genes: Leptotrichia_hongkongensis_JMUB5056__.RAST.CDS.2201

20. Oxygen Independent coproporphyrinogen-III oxidase (CPPPGO2), EC 1.3.99.22
   2 S-Adenosyl-L-methionine + Coproporphyrinogen III → 2 CO2 + 2 5-Deoxyadenosine + 2 L-methionine + Protoporphyrinogen IX  (cytoplasm)

21. precorrin-3B C17-methyltransferase (PC17M), EC 2.1.1.131
   S-Adenosyl-L-methionine + Precorrin 3B → S-Adenosyl-L-homocysteine + 3 H+ + Precorrin 4  (cytoplasm)
   Genes: Leptotrichia_hongkongensis_JMUB5056__.RAST.CDS.1866

22. precorrin-4 C11-methyltransferase (PC11M), EC 2.1.1.133
   S-Adenosyl-L-methionine + Precorrin 4 → S-Adenosyl-L-homocysteine + H+ + Precorrin 5  (cytoplasm)
   Genes: Leptotrichia_hongkongensis_JMUB5056__.RAST.CDS.2194

23. precorrin-6Y C5,15-methyltransferase (decarboxylating) (PC6YM), EC 2.1.1.132
   2 S-Adenosyl-L-methionine + Precorrin 6B → 2 S-Adenosyl-L-homocysteine + CO2 + 2 H+ + Precorrin 8  (cytoplasm)
   Genes: Leptotrichia_hongkongensis_JMUB5056__.RAST.CDS.1838

24. precorrin-8X methylmutase (PC8XM), EC 5.4.1.2
   H+ + Precorrin 8 → Hydrogenobyrinate  (cytoplasm)
   Genes: Leptotrichia_hongkongensis_JMUB5056__.RAST.CDS.2201

25. alpha-ribazole 5-phosphate phosphatase (RZ5PP), EC 3.1.3.-
   N1-(5-Phospho-alpha-D-ribosyl)-5,6-dimethylbenzimidazole + H2O → phosphate + N1-(alpha-D-ribosyl)-5,6-dimethylbenzimidazole  (cytoplasm)
   Genes: Leptotrichia_hongkongensis_JMUB5056__.RAST.CDS.1852

26. threonine-phosphate decarboxylase (THRPD), EC 4.1.1.81
   H+ + L-Threonine O-3-phosphate → D-1-Aminopropan-2-ol O-phosphate + CO2  (cytoplasm)
   Genes: Leptotrichia_hongkongensis_JMUB5056__.RAST.CDS.2236